Pathway: Lysine biosynthesis - Candidatus Sulfidibacterium hydrothermale
KEGG pathway shyr00300
Organism: Candidatus Sulfidibacterium hydrothermale (Prokaryotes > Bacteria > Bacteroidota > Sulfidibacterium)
The steps and any description are KEGG's general ones. This genome's genes are matched to them by orthology.
Class: Metabolism > Amino acid metabolism

Lysine biosynthesis, DAP aminotransferase pathway, aspartate => lysine (module M00527, complete in this genome):
1) L-Aspartate => 4-Phospho-L-aspartate. ATP + L-Aspartate <=> ADP + 4-Phospho-L-aspartate (R00480, EC 2.7.2.4). Catalysed by aspartate kinase: LA303_05280, LA303_06235, LA303_10265; bifunctional aspartokinase / homoserine dehydrogenase 1: thrA (LA303_09720).
2) 4-Phospho-L-aspartate => L-Aspartate 4-semialdehyde. L-Aspartate 4-semialdehyde + Orthophosphate + NADP+ <=> 4-Phospho-L-aspartate + NADPH + H+ (R02291, EC 1.2.1.11). Catalysed by aspartate-semialdehyde dehydrogenase: LA303_01845.
3) L-Aspartate 4-semialdehyde => (2S,4S)-4-Hydroxy-2,3,4,5-tetrahydrodipicolinate. L-Aspartate 4-semialdehyde + Pyruvate <=> (2S,4S)-4-Hydroxy-2,3,4,5-tetrahydrodipicolinate + H2O (R10147, EC 4.3.3.7). Catalysed by 4-hydroxy-tetrahydrodipicolinate synthase: dapA (LA303_04305).
4) (2S,4S)-4-Hydroxy-2,3,4,5-tetrahydrodipicolinate => 2,3,4,5-Tetrahydrodipicolinate. 2,3,4,5-Tetrahydrodipicolinate + NAD+ + H2O <=> (2S,4S)-4-Hydroxy-2,3,4,5-tetrahydrodipicolinate + NADH + H+ (R04198, EC 1.17.1.8). Catalysed by 4-hydroxy-tetrahydrodipicolinate reductase: dapB (LA303_10425). Alternatively: 2,3,4,5-Tetrahydrodipicolinate + NADP+ + H2O <=> (2S,4S)-4-Hydroxy-2,3,4,5-tetrahydrodipicolinate + NADPH + H+ (R04199, EC 1.17.1.8). Catalysed by 4-hydroxy-tetrahydrodipicolinate reductase: dapB.
5) 2,3,4,5-Tetrahydrodipicolinate <=> LL-2,6-Diaminoheptanedioate. LL-2,6-Diaminoheptanedioate + 2-Oxoglutarate <=> 2,3,4,5-Tetrahydrodipicolinate + L-Glutamate + H2O (R07613, EC 2.6.1.83). Catalysed by LL-diaminopimelate aminotransferase: LA303_01975.
6) LL-2,6-Diaminoheptanedioate <=> meso-2,6-Diaminoheptanedioate (R02735, EC 5.1.1.7). Catalysed by diaminopimelate epimerase: dapF (LA303_04750).
7) meso-2,6-Diaminoheptanedioate => L-Lysine. meso-2,6-Diaminoheptanedioate <=> L-Lysine + CO2 (R00451, EC 4.1.1.20). Catalysed by diaminopimelate decarboxylase: lysA (LA303_11320).

Lysine biosynthesis, succinyl-DAP pathway, aspartate => lysine (module M00016, partly present):
1) L-Aspartate => 4-Phospho-L-aspartate. Reaction R00480 (LA303_05280, LA303_06235, LA303_10265, thrA), as in step 1 of module M00527.
2) 4-Phospho-L-aspartate => L-Aspartate 4-semialdehyde. Reaction R02291 (LA303_01845), as in step 2 of module M00527.
3) L-Aspartate 4-semialdehyde => (2S,4S)-4-Hydroxy-2,3,4,5-tetrahydrodipicolinate. Reaction R10147 (dapA), as in step 3 of module M00527.
4) (2S,4S)-4-Hydroxy-2,3,4,5-tetrahydrodipicolinate => 2,3,4,5-Tetrahydrodipicolinate. Reaction R04198 (dapB), as in step 4 of module M00527. Alternatively: Reaction R04199 (dapB), as in step 4 of module M00527.
5) 2,3,4,5-Tetrahydrodipicolinate => N-Succinyl-2-L-amino-6-oxoheptanedioate. Succinyl-CoA + 2,3,4,5-Tetrahydrodipicolinate + H2O <=> CoA + N-Succinyl-2-L-amino-6-oxoheptanedioate (R04365, EC 2.3.1.117). Catalysed by 2,3,4,5-tetrahydropyridine-2,6-dicarboxylate N-succinyltransferase: LA303_08295.
6) N-Succinyl-2-L-amino-6-oxoheptanedioate <=> N-Succinyl-LL-2,6-diaminoheptanedioate. N-Succinyl-LL-2,6-diaminoheptanedioate + 2-Oxoglutarate <=> N-Succinyl-2-L-amino-6-oxoheptanedioate + L-Glutamate (R04475, EC 2.6.1.17). Catalysed by acetylornithine/N-succinyldiaminopimelate aminotransferase: LA303_08225.
7) N-Succinyl-LL-2,6-diaminoheptanedioate => LL-2,6-Diaminoheptanedioate. Reaction R02734. No gene is listed for this step.
8) LL-2,6-Diaminoheptanedioate <=> meso-2,6-Diaminoheptanedioate. Reaction R02735 (dapF), as in step 6 of module M00527.
9) meso-2,6-Diaminoheptanedioate => L-Lysine. Reaction R00451 (lysA), as in step 7 of module M00527.

Further reactions:
- meso-2,6-Diaminoheptanedioate => UDP-N-acetylmuramoyl-L-alanyl-gamma-D-glutamyl-meso-2,6-diaminopimelate. ATP + UDP-N-acetylmuramoyl-L-alanyl-D-glutamate + meso-2,6-Diaminoheptanedioate <=> ADP + Orthophosphate + UDP-N-acetylmuramoyl-L-alanyl-gamma-D-glutamyl-meso-2,6-diaminopimelate (R02788, EC 6.3.2.13). Catalysed by UDP-N-acetylmuramoyl-L-alanyl-D-glutamate--2,6-diaminopimelate ligase: LA303_03560.
- UDP-N-acetylmuramoyl-L-alanyl-gamma-D-glutamyl-meso-2,6-diaminopimelate => UDP-N-acetylmuramoyl-L-alanyl-D-glutamyl-6-carboxy-L-lysyl-D-alanyl-D-alanine. ATP + UDP-N-acetylmuramoyl-L-alanyl-gamma-D-glutamyl-meso-2,6-diaminopimelate + D-Alanyl-D-alanine <=> ADP + Orthophosphate + UDP-N-acetylmuramoyl-L-alanyl-D-glutamyl-6-carboxy-L-lysyl-D-alanyl-D-alanine (R04617, EC 6.3.2.10). Catalysed by Alr-MurF fusion protein: LA303_04980; UDP-N-acetylmuramoyl-tripeptide--D-alanyl-D-alanine ligase: LA303_11485.
- L-Homoserine <=> L-Aspartate 4-semialdehyde. L-Homoserine + NAD+ <=> L-Aspartate 4-semialdehyde + NADH + H+ (R01773, EC 1.1.1.3). Catalysed by homoserine dehydrogenase: LA303_10280; bifunctional aspartokinase / homoserine dehydrogenase 1: thrA.
- L-Homoserine <=> L-Aspartate 4-semialdehyde. L-Homoserine + NADP+ <=> L-Aspartate 4-semialdehyde + NADPH + H+ (R01775, EC 1.1.1.3). Catalysed by homoserine dehydrogenase: LA303_10280; bifunctional aspartokinase / homoserine dehydrogenase 1: thrA.

Compounds on the reference map, across all species:
Acetyl-CoA; 2-Oxoglutarate; L-Lysine; L-Aspartate; L-Homoserine; 2-Oxoadipate; L-Aspartate 4-semialdehyde; N6-(L-1,3-Dicarboxypropyl)-L-lysine; LL-2,6-Diaminoheptanedioate; meso-2,6-Diaminoheptanedioate; L-2-Aminoadipate; (R)-2-Hydroxybutane-1,2,4-tricarboxylate; 4-Phospho-L-aspartate; L-2-Amino-6-oxoheptanedioate; 2,3,4,5-Tetrahydrodipicolinate; (Z)-But-1-ene-1,2,4-tricarboxylate; L-2-Aminoadipate 6-semialdehyde; N6-Acetyl-LL-2,6-diaminoheptanedioate; N-Succinyl-LL-2,6-diaminoheptanedioate; N-Succinyl-2-L-amino-6-oxoheptanedioate; UDP-N-acetylmuramoyl-L-alanyl-gamma-D-glutamyl-meso-2,6-diaminopimelate; UDP-N-acetylmuramoyl-L-alanyl-D-glutamyl-6-carboxy-L-lysyl-D-alanyl-D-alanine; alpha-Aminoadipoyl-S-acyl enzyme; N-Acetyl-L-2-amino-6-oxopimelate; L-2-Aminoadipate adenylate; Homoisocitrate; L-Pyrrolysine; LysW-gamma-L-alpha-aminoadipate; LysW-gamma-L-alpha-aminoadipyl 6-phosphate; LysW-gamma-L-alpha-aminoadipate 6-semialdehyde; LysW-gamma-L-lysine; (2S,4S)-4-Hydroxy-2,3,4,5-tetrahydrodipicolinate; (2R,3R)-3-Methylornithine; (2R,3R)-3-Methylornithinyl-N6-lysine; (2R,3R)-3-Methylglutamyl-5-semialdehyde-N6-lysine

Modules complete in this genome:
- Lysine biosynthesis, DAP aminotransferase pathway, aspartate => lysine (M00527)

Related pathways:
- Glycolysis / Gluconeogenesis; Citrate cycle (TCA cycle); Alanine, aspartate and glutamate metabolism; Glycine, serine and threonine metabolism; Lysine degradation; Peptidoglycan biosynthesis; Pyruvate metabolism
